# Predicted complex CCNB1-CCNE1-CCNE2-CDK1 and others
Organism: Homo sapiens
Complex Portal accession: CPX-13027

Components:
- GMNN (Geminin, UniProt O75496)
- CCNE2 (G1/S-specific cyclin-E2, UniProt O96020)
- CDK1 (Cyclin-dependent kinase 1, UniProt P06493)
- CCNB1 (G2/mitotic-specific cyclin-B1, UniProt P14635)
- CCNE1 (G1/S-specific cyclin-E1, UniProt P24864)
- CDK2 (Cyclin-dependent kinase 2, UniProt P24941)
- CDKN1B (Cyclin-dependent kinase inhibitor 1B, UniProt P46527)
- CDKN1C (Cyclin-dependent kinase inhibitor 1C, UniProt P49918)
- CDK3 (Cyclin-dependent kinase 3, UniProt Q00526)
- CDK5R1 (Cyclin-dependent kinase 5 activator 1, UniProt Q15078)
- E2F5 (Transcription factor E2F5, UniProt Q15329)
- E2F4 (Transcription factor E2F4, UniProt Q16254)
- MIDEAS (Mitotic deacetylase-associated SANT domain protein, UniProt Q6PJG2)

hu.MAP: huMAP3_08377.1
Evidence: machine learning method evidence used in automatic assertion (ECO:0008004)